# Biotin metabolism - Shewanella violacea
KEGG pathway svo00780
Organism: Shewanella violacea (Prokaryotes > Bacteria > other Gammaproteobacteria > Shewanella)
Derived from the reference map by orthology, which does not show that the pathway is active here.
Class: Metabolism > Metabolism of cofactors and vitamins

Biotin biosynthesis, pimeloyl-ACP/CoA => biotin (module M00123, complete in this genome)
1. Pimeloyl-[acyl-carrier protein] => 8-Amino-7-oxononanoate. Pimeloyl-[acyl-carrier protein] + L-Alanine <=> 8-Amino-7-oxononanoate + Acyl-carrier protein + CO2 (R10124, EC 2.3.1.47). Catalysed by 8-amino-7-oxononanoate synthase: bioF (SVI_2708).
2. New starting compound: Pimeloyl-CoA => 8-Amino-7-oxononanoate. Pimeloyl-CoA + L-Alanine <=> 8-Amino-7-oxononanoate + CoA + CO2 (R03210, EC 2.3.1.47). Catalysed by 8-amino-7-oxononanoate synthase: bioF.
3. 8-Amino-7-oxononanoate => 7,8-Diaminononanoate. S-Adenosyl-L-methionine + 8-Amino-7-oxononanoate <=> S-Adenosyl-4-methylthio-2-oxobutanoate + 7,8-Diaminononanoate (R03231, EC 2.6.1.62). Catalysed by adenosylmethionine---8-amino-7-oxononanoate aminotransferase: bioA (SVI_2710).
4. 7,8-Diaminononanoate => Dethiobiotin. ATP + 7,8-Diaminononanoate + CO2 <=> ADP + Orthophosphate + Dethiobiotin (R03182, EC 6.3.3.3). Catalysed by dethiobiotin synthetase: bioD (SVI_2706).
5. Dethiobiotin => Biotin. Dethiobiotin + Sulfur donor + 2 S-Adenosyl-L-methionine + 2 e- + 2 H+ <=> Biotin + 2 L-Methionine + 2 5'-Deoxyadenosine (R01078, EC 2.8.1.6). Catalysed by biotin synthase: bioB (SVI_2709).

Pimeloyl-ACP biosynthesis, BioC-BioH pathway, malonyl-ACP => pimeloyl-ACP (module M00572, partly present)
1. Malonyl-[acyl-carrier protein] => Malonyl-[acp] methyl ester. S-Adenosyl-L-methionine + Malonyl-[acyl-carrier protein] <=> S-Adenosyl-L-homocysteine + Malonyl-[acp] methyl ester (R09543, EC 2.1.1.197). Catalysed by malonyl-CoA O-methyltransferase: bioC (SVI_2707).
2. Malonyl-[acp] methyl ester => 3-Ketoglutaryl-[acp] methyl ester. Malonyl-[acp] methyl ester + Malonyl-[acyl-carrier protein] <=> 3-Ketoglutaryl-[acp] methyl ester + CO2 + Acyl-carrier protein (R10115, EC 2.3.1.179, 2.3.1.41). Catalysed by 3-oxoacyl-[acyl-carrier-protein] synthase I: fabB (SVI_2890), SVI_4104; 3-oxoacyl-[acyl-carrier-protein] synthase II: fabF-1 (SVI_2541), fabF-2 (SVI_4107).
3. 3-Ketoglutaryl-[acp] methyl ester => 3-Hydroxyglutaryl-[acp] methyl ester. 3-Ketoglutaryl-[acp] methyl ester + NADPH + H+ <=> 3-Hydroxyglutaryl-[acp] methyl ester + NADP+ (R10116, EC 1.1.1.100). Catalysed by 3-oxoacyl-[acyl-carrier protein] reductase: fabG-1 (SVI_2543), SVI_3097, fabG-2 (SVI_4106).
4. 3-Hydroxyglutaryl-[acp] methyl ester => Enoylglutaryl-[acp] methyl ester. 3-Hydroxyglutaryl-[acp] methyl ester <=> Enoylglutaryl-[acp] methyl ester + H2O (R10117, EC 4.2.1.59). Catalysed by 3-hydroxyacyl-[acyl-carrier-protein] dehydratase: fabZ (SVI_1244).
5. Enoylglutaryl-[acp] methyl ester => Glutaryl-[acp] methyl ester. Reaction R10118. No gene is listed for this step.
6. Glutaryl-[acp] methyl ester => 3-Ketopimeloyl-[acp] methyl ester. Glutaryl-[acp] methyl ester + Malonyl-[acyl-carrier protein] <=> 3-Ketopimeloyl-[acp] methyl ester + CO2 + Acyl-carrier protein (R10119, EC 2.3.1.179, 2.3.1.41). Catalysed by 3-oxoacyl-[acyl-carrier-protein] synthase I: fabB, SVI_4104; 3-oxoacyl-[acyl-carrier-protein] synthase II: fabF-1, fabF-2.
7. 3-Ketopimeloyl-[acp] methyl ester => 3-Hydroxypimeloyl-[acp] methyl ester. 3-Ketopimeloyl-[acp] methyl ester + NADPH + H+ <=> 3-Hydroxypimeloyl-[acp] methyl ester + NADP+ (R10120, EC 1.1.1.100). Catalysed by 3-oxoacyl-[acyl-carrier protein] reductase: fabG-1, SVI_3097, fabG-2.
8. 3-Hydroxypimeloyl-[acp] methyl ester => Enoylpimeloyl-[acp] methyl ester. 3-Hydroxypimeloyl-[acp] methyl ester <=> Enoylpimeloyl-[acp] methyl ester + H2O (R10121, EC 4.2.1.59). Catalysed by 3-hydroxyacyl-[acyl-carrier-protein] dehydratase: fabZ.
9. Enoylpimeloyl-[acp] methyl ester => Pimeloyl-[acyl-carrier protein] methyl ester. Reaction R10122. No gene is listed for this step.
10. Pimeloyl-[acyl-carrier protein] methyl ester => Pimeloyl-[acyl-carrier protein]. Pimeloyl-[acyl-carrier protein] methyl ester + H2O <=> Pimeloyl-[acyl-carrier protein] + Methanol (R09725, EC 3.1.1.85). Catalysed by pimeloyl-[acyl-carrier protein] methyl ester esterase: bioH (SVI_0168).

Further reactions
- 8-Amino-7-(carboxyamino)nonanoate => Dethiobiotin. 8-Amino-7-(carboxyamino)nonanoate + ATP <=> Dethiobiotin + ADP + Orthophosphate (R12934, EC 6.3.3.3). Catalysed by dethiobiotin synthetase: bioD.
- Biotin => Biotinyl-5'-AMP. ATP + Biotin <=> Diphosphate + Biotinyl-5'-AMP (R01074, EC 6.3.4.15). Catalysed by BirA family transcriptional regulator, biotin operon repressor / biotin---[acetyl-CoA-carboxylase] ligase: birA (SVI_4178).
- Biotinyl-5'-AMP => Holo-[carboxylase]. Biotinyl-5'-AMP + Apo-[carboxylase] <=> AMP + Holo-[carboxylase] (R05145, EC 6.3.4.15). Catalysed by BirA family transcriptional regulator, biotin operon repressor / biotin---[acetyl-CoA-carboxylase] ligase: birA.

Modules complete in this genome
- Biotin biosynthesis, pimeloyl-ACP/CoA => biotin (M00123)
